A KEGG organism pathway
Organism: Aspergillus flavus (Eukaryotes > Fungi > Ascomycetes > Eurotiomycetes)
Genes are placed on KEGG's reference pathway by orthology. The organism may not use every step.

Reaction sequence 1 (genes listed for only part of it):
Step 1: (6Z,9Z,12Z,15Z,18Z,21Z)-Tetracosahexaenoyl-CoA => (2E,6Z,9Z,12Z,15Z,18Z,21Z)-Tetracosaheptaenoyl-CoA. (6Z,9Z,12Z,15Z,18Z,21Z)-Tetracosahexaenoyl-CoA + Oxygen <=> (2E,6Z,9Z,12Z,15Z,18Z,21Z)-Tetracosaheptaenoyl-CoA + Hydrogen peroxide (R07934, EC 1.3.3.6). Catalysed by acyl-CoA oxidase: AFLA_003286, AFLA_005522, AFLA_013549.
Step 2: (2E,6Z,9Z,12Z,15Z,18Z,21Z)-Tetracosaheptaenoyl-CoA => (3R,6Z,9Z,12Z,15Z,18Z,21Z)-3-Hydroxytetracosahexaenoyl-CoA. Reaction R07935. No gene is listed for this step.
Step 3: (3R,6Z,9Z,12Z,15Z,18Z,21Z)-3-Hydroxytetracosahexaenoyl-CoA => (6Z,9Z,12Z,15Z,18Z,21Z)-3-Oxotetracosahexaenoyl-CoA. Reaction R07936. No gene is listed for this step.
Step 4: (6Z,9Z,12Z,15Z,18Z,21Z)-3-Oxotetracosahexaenoyl-CoA => (4Z,7Z,10Z,13Z,16Z,19Z)-Docosahexaenoyl-CoA. (4Z,7Z,10Z,13Z,16Z,19Z)-Docosahexaenoyl-CoA + Acetyl-CoA <=> CoA + (6Z,9Z,12Z,15Z,18Z,21Z)-3-Oxotetracosahexaenoyl-CoA (R07937, EC 2.3.1.16, 2.3.1.176). Catalysed by acetyl-CoA acyltransferase 1: AFLA_000547, AFLA_002868; sterol carrier protein 2: AFLA_000248, AFLA_007309.
Step 5: New starting compound: (6Z,9Z,12Z,15Z,18Z)-Tetracosapentaenoyl-CoA => (2E,6Z,9Z,12Z,15Z,18Z)-Tetracosahexaenoyl-CoA. (6Z,9Z,12Z,15Z,18Z)-Tetracosapentaenoyl-CoA + Oxygen <=> (2E,6Z,9Z,12Z,15Z,18Z)-Tetracosahexaenoyl-CoA + Hydrogen peroxide (R07950, EC 1.3.3.6). Catalysed by acyl-CoA oxidase: AFLA_003286, AFLA_005522, AFLA_013549.
Step 6: (2E,6Z,9Z,12Z,15Z,18Z)-Tetracosahexaenoyl-CoA => (3R,6Z,9Z,12Z,15Z,18Z)-3-Hydroxytetracosapentaenoyl-CoA. Reaction R07951. No gene is listed for this step.
Step 7: (3R,6Z,9Z,12Z,15Z,18Z)-3-Hydroxytetracosapentaenoyl-CoA => (6Z,9Z,12Z,15Z,18Z)-3-Oxotetracosapentaenoyl-CoA. Reaction R07952. No gene is listed for this step.
Step 8: (6Z,9Z,12Z,15Z,18Z)-3-Oxotetracosapentaenoyl-CoA => (4Z,7Z,10Z,13Z,16Z)-Docosapentaenoyl-CoA. (4Z,7Z,10Z,13Z,16Z)-Docosapentaenoyl-CoA + Acetyl-CoA <=> CoA + (6Z,9Z,12Z,15Z,18Z)-3-Oxotetracosapentaenoyl-CoA (R07953, EC 2.3.1.16, 2.3.1.176). Catalysed by acetyl-CoA acyltransferase 1: AFLA_000547, AFLA_002868; sterol carrier protein 2: AFLA_000248, AFLA_007309.

Further reactions:
- Palmitoyl-CoA => 3-Oxostearoyl-CoA + CO2 + CoA. Malonyl-CoA + Palmitoyl-CoA <=> 3-Oxostearoyl-CoA + CoA + CO2 (R07758, EC 2.3.1.199). Catalysed by fatty acid elongase 3: AFLA_001119, AFLA_011840.
- 3-Oxostearoyl-CoA + NADPH + H+ => NADP+ + 3-Hydroxyoctadecanoyl-CoA. 3-Oxostearoyl-CoA + NADPH + H+ <=> 3-Hydroxyoctadecanoyl-CoA + NADP+ (R07759, EC 1.1.1.330). Catalysed by 17beta-estradiol 17-dehydrogenase / very-long-chain 3-oxoacyl-CoA reductase: AFLA_005788.
- 3-Hydroxyoctadecanoyl-CoA => (2E)-Octadecenoyl-CoA. 3-Hydroxyoctadecanoyl-CoA <=> (2E)-Octadecenoyl-CoA + H2O (R07760, EC 4.2.1.134). Catalysed by very-long-chain (3R)-3-hydroxyacyl-CoA dehydratase: AFLA_000113, AFLA_000473.
- NADPH + H+ + (2E)-Octadecenoyl-CoA => Stearoyl-CoA. (2E)-Octadecenoyl-CoA + NADPH + H+ <=> Stearoyl-CoA + NADP+ (R07761, EC 1.3.1.93). Catalysed by very-long-chain enoyl-CoA reductase: AFLA_000527, AFLA_012367.
- Stearoyl-CoA => Oleoyl-CoA. Stearoyl-CoA + 2 Ferrocytochrome b5 + Oxygen + 2 H+ <=> Oleoyl-CoA + 2 Ferricytochrome b5 + 2 H2O (R02222, EC 1.14.19.1). Catalysed by stearoyl-CoA desaturase (Delta-9 desaturase): AFLA_003248, AFLA_005489, AFLA_006469, AFLA_011782.
- Links Oleoyl-CoA and Linoleoyl-CoA. Oleoyl-CoA + 2 Ferrocytochrome b5 + Oxygen + 2 H+ <=> Linoleoyl-CoA + 2 Ferricytochrome b5 + 2 H2O (R11043, EC 1.14.19.6). Catalysed by omega-6 fatty acid desaturase / acyl-lipid omega-6 desaturase (Delta-12 desaturase): AFLA_008570.
- Links Linoleoyl-CoA and (9Z,12Z,15Z)-Octadecatrienoyl-CoA. Linoleoyl-CoA + 2 Ferrocytochrome b5 + Oxygen + 2 H+ <=> (9Z,12Z,15Z)-Octadecatrienoyl-CoA + 2 Ferricytochrome b5 + 2 H2O (R12205, EC 1.14.19.-). Catalysed by bifunctional Delta-12/omega-3 fatty acid desaturase: AFLA_014214.
- Palmitoyl-CoA => Palmitoleoyl-CoA. Palmitoyl-CoA + 2 Ferrocytochrome b5 + Oxygen + 2 H+ <=> Palmitoleoyl-CoA + 2 Ferricytochrome b5 + 2 H2O (R12173, EC 1.14.19.1). Catalysed by stearoyl-CoA desaturase (Delta-9 desaturase): AFLA_003248, AFLA_005489, AFLA_006469, AFLA_011782.

Name of this pathway: Biosynthesis of unsaturated fatty acids - Aspergillus flavus
KEGG pathway afv01040
Class: Metabolism > Lipid metabolism

Modules complete in this genome:
- Fatty acid elongation in endoplasmic reticulum (M00415)
